EMBL GEMs Enterococcus haemoperoxidus ATCC BAA 382: Sterol Biosynthesis
Organism: Enterococcus haemoperoxidus ATCC BAA 382
6 reactions and 3 genes.
The model file names no subsystems; reactions are grouped by the subsystem or pathway that their identifiers have in BiGG, VMH, KEGG or MetaCyc, so a group may be only a fragment of its pathway.

1. Mevalonate kinase  atp (MEVK1), EC 2.7.1.36
   ATP + R Mevalonate => ADP + H+ + R 5 Phosphomevalonate  (cytosol)
   Genes: WP_010762684.1

2. Phosphomevalonate kinase (PMEVK), EC 2.7.4.2
   ATP + R 5 Phosphomevalonate => ADP + R 5 Diphosphomevalonate  (cytosol)
   Genes: WP_010762682.1

3. Diphosphomevalonate decarboxylase (DPMVD), EC 4.1.1.33
   ATP + R 5 Diphosphomevalonate => ADP + CO2 + Isopentenyl diphosphate + Phosphate  (cytosol)
   Genes: WP_010762683.1

4. Mevalonate kinase  ctp (MEVK2), EC 2.7.1.36
   CTP + R Mevalonate => CDP + H+ + R 5 Phosphomevalonate  (cytosol)
   Genes: WP_010762684.1

5. Mevalonate kinase  gtp (MEVK3), EC 2.7.1.36
   GTP + R Mevalonate => GDP + H+ + R 5 Phosphomevalonate  (cytosol)
   Genes: WP_010762684.1

6. Mevalonate kinase  utp (MEVK4), EC 2.7.1.36
   UTP + R Mevalonate => H+ + UDP + R 5 Phosphomevalonate  (cytosol)
   Genes: WP_010762684.1